Ectoine biosynthesis in Pseudooceanicola nitratireducens

Class: Amine and polyamine biosynthesis. Proteins placed by automatic annotation (unreviewed entries).

Sub-pathway: L-ectoine from L-aspartate 4-semialdehyde
Step 1 of 3: diaminobutyrate--2-oxoglutarate transaminase (EC 2.6.1.76). Genes: SAMN05421762_1606 (A0A1I1KX68)
  L-2,4-diaminobutanoate + 2-oxoglutarate = L-aspartate 4-semialdehyde + L-glutamate [RHEA:11160]
Step 2 of 3: diaminobutyrate acetyltransferase (EC 2.3.1.178). Genes: ectA (SAMN05421762_1607, A0A1I1KSU4)
  L-2,4-diaminobutanoate + acetyl-CoA = (2S)-4-acetamido-2-aminobutanoate + CoA + H(+) [RHEA:16901]
Step 3 of 3: ectoine synthase (EC 4.2.1.108). Genes: ectC (SAMN05421762_1605, A0A1I1KYR5)
  (2S)-4-acetamido-2-aminobutanoate = L-ectoine + H2O [RHEA:17281]
